# Lipid metabolism > lipid degradation > fatty acid degradation > auxiliary degradation activities > dodecenoyl-CoA isomerase

Organism: Gossypium hirsutum
Source: MapMan bin assignment (PLAZA 5.0)

Genes assigned to this bin (11):
- Gohir.1Z049337
- Gohir.1Z049546
- Gohir.A01G024600
- Gohir.A01G024700
- Gohir.A02G037201
- Gohir.A05G301200
- Gohir.D01G022600
- Gohir.D01G022800
- Gohir.D02G043950
- Gohir.D02G044000
- Gohir.D05G300900

Identifier: 5.7.3.5.1
Parent bin: Lipid metabolism > lipid degradation > fatty acid degradation > auxiliary degradation activities
